Organism: Oryza sativa Kitaake
Source: MapMan bin assignment (PLAZA 5.0)

Ribitol kinase (1):
OsKitaake02g061200

Hydrolase (1):
OsKitaake11g108700

Synthetase (1):
OsKitaake03g378300

Pyrophosphatase (1):
OsKitaake09g191900

Monofunctional GTP cyclohydrolase II (1):
OsKitaake05g187500

Bifunctional GTP cyclohydrolase II (RibA) and DHBP synthase (2):
OsKitaake08g189500, OsKitaake02g216600

Pyrimidine deaminase (2):
OsKitaake03g015100, OsKitaake04g029800

Pyrimidine reductase (1):
OsKitaake02g167000

Pyrimidine phosphatase (2):
OsKitaake04g221100, OsKitaake09g205900

Lumazine synthase (1):
OsKitaake04g184200

Riboflavin synthase (1):
OsKitaake12g166100

Riboflavin kinase (2):
OsKitaake10g052101, OsKitaake10g124500

MapMan bin: Coenzyme metabolism > FMN/FAD biosynthesis
Identifier: 7.10
Parent bin: Coenzyme metabolism
Child terms with annotated genes: Coenzyme metabolism > FMN/FAD biosynthesis > ribitol kinase (1); Coenzyme metabolism > FMN/FAD biosynthesis > FMN hydrolase (1); Coenzyme metabolism > FMN/FAD biosynthesis > FAD synthetase (RibF) (1); Coenzyme metabolism > FMN/FAD biosynthesis > FAD pyrophosphatase (1); Coenzyme metabolism > FMN/FAD biosynthesis > monofunctional GTP cyclohydrolase II (RibA) (1); Coenzyme metabolism > FMN/FAD biosynthesis > bifunctional GTP cyclohydrolase II (RibA) and DHBP synthase (RibB) (2); Coenzyme metabolism > FMN/FAD biosynthesis > pyrimidine deaminase (PyrD) (2); Coenzyme metabolism > FMN/FAD biosynthesis > pyrimidine reductase (PyrR) (1); Coenzyme metabolism > FMN/FAD biosynthesis > pyrimidine phosphatase (PyrP) (2); Coenzyme metabolism > FMN/FAD biosynthesis > lumazine synthase (RibE) (1); Coenzyme metabolism > FMN/FAD biosynthesis > riboflavin synthase (RibC) (1); Coenzyme metabolism > FMN/FAD biosynthesis > riboflavin kinase (2)
